Organism: Terrapene triunguis. Proteins placed by automatic annotation (unreviewed entries).

Sub-pathway: myo-inositol from D-glucose 6-phosphate
Step 1 of 2: inositol-3-phosphate synthase (EC 5.5.1.4). Genes: ISYNA1 (A0A674JYS6)
  D-glucose 6-phosphate = 1D-myo-inositol 3-phosphate [RHEA:10716]
Step 2 of 2: inositol-phosphate phosphatase (EC 3.1.3.25). Genes: IMPA2 (A0A674IVP5)
  a myo-inositol phosphate + H2O = myo-inositol + phosphate [RHEA:24056]
Step 2 of 2: inositol-phosphate phosphatase (EC 3.1.3.25); D-galactose 1-phosphate phosphatase (EC 3.1.3.94). Genes: IMPA1 (A0A674IH43)
  a myo-inositol phosphate + H2O = myo-inositol + phosphate [RHEA:24056]
  adenosine 2'-phosphate + H2O = adenosine + phosphate [RHEA:37343]
  glycerol 2-phosphate + H2O = glycerol + phosphate [RHEA:13105]
  1D-myo-inositol 6-phosphate + H2O = myo-inositol + phosphate [RHEA:44160]
  1D-myo-inositol 2-phosphate + H2O = myo-inositol + phosphate [RHEA:44152]
  1D-myo-inositol 3-phosphate + H2O = myo-inositol + phosphate [RHEA:30739]
  1D-myo-inositol 5-phosphate + H2O = myo-inositol + phosphate [RHEA:44156]
  1D-myo-inositol 4-phosphate + H2O = myo-inositol + phosphate [RHEA:30735]
  1D-myo-inositol 1-phosphate + H2O = myo-inositol + phosphate [RHEA:27670]
  alpha-D-glucose 1-phosphate + H2O = D-glucose + phosphate [RHEA:19933]
  alpha-D-galactose 1-phosphate + H2O = D-galactose + phosphate [RHEA:29315]
  beta-D-fructose 1-phosphate + H2O = D-fructose + phosphate [RHEA:35603]
  D-glucose 6-phosphate + H2O = D-glucose + phosphate [RHEA:16689]
  scyllo-inositol 1-phosphate + H2O = scyllo-inositol + phosphate [RHEA:82131]

Pathway: myo-inositol biosynthesis (polyol metabolism) in Terrapene triunguis.
